MapMan bin: Protein modification > phosphorylation > protein serine/threonine phosphatase superfamily > PPM/PP2C Mn/Mg-dependent phosphatase families > clade J phosphatase
Species: Olea europaea
Database: MapMan bin assignment (PLAZA 5.0)
Identifier: 18.4.25.2.10
Parent bin: Protein modification > phosphorylation > protein serine/threonine phosphatase superfamily > PPM/PP2C Mn/Mg-dependent phosphatase families

Genes assigned to this bin (1):
- Oeu025764.3
